DTTP biosynthesis in Streptomyces zhaozhouensis

Class: Pyrimidine metabolism. Proteins placed by automatic annotation (unreviewed entries).

Member: thymidylate synthase (FAD) (EC 2.1.1.148). Genes: thyX (SAMN06297387_118126, A0A286E1A9)
  dUMP + (6R)-5,10-methylene-5,6,7,8-tetrahydrofolate + NADPH + H(+) = dTMP + (6S)-5,6,7,8-tetrahydrofolate + NADP(+) [RHEA:29043]
